Tricarboxylic acid cycle in Roseivivax halotolerans

Class: Carbohydrate metabolism. Proteins placed by automatic annotation (unreviewed entries).

Sub-pathway: isocitrate from oxaloacetate
Step 1 of 2: citrate synthase (unknown stereospecificity) (EC 2.3.3.16); citrate (Si)-synthase (EC 2.3.3.1). Genes: SAMN05421853_103310 (A0A1I5XD84)
  oxaloacetate + acetyl-CoA + H2O = citrate + CoA + H(+) [RHEA:16845]
Step 2 of 2: aconitate hydratase (EC 4.2.1.3); 2-methylisocitrate dehydratase (EC 4.2.1.99). Genes: SAMN05421853_103120 (A0A1I5X441)
  citrate = D-threo-isocitrate [RHEA:10336]
  (2S,3R)-3-hydroxybutane-1,2,3-tricarboxylate = 2-methyl-cis-aconitate + H2O [RHEA:17941]

Sub-pathway: succinate from succinyl-CoA (ligase route)
Step 1 of 1: succinate--CoA ligase (ADP-forming) (EC 6.2.1.5); succinate--CoA ligase (GDP-forming) (EC 6.2.1.4). Genes: sucD (SAMN05421853_101185, A0A1I5UUZ9)
  succinate + ATP + CoA = succinyl-CoA + ADP + phosphate [RHEA:17661]
  GTP + succinate + CoA = succinyl-CoA + GDP + phosphate [RHEA:22120]
Step 1 of 1: succinate--CoA ligase (ADP-forming) (EC 6.2.1.5); succinate--CoA ligase (GDP-forming) (EC 6.2.1.4); malate--CoA ligase (EC 6.2.1.9). Genes: sucC (SAMN05421853_101183, A0A1I5UV20)
  succinate + ATP + CoA = succinyl-CoA + ADP + phosphate [RHEA:17661]
  GTP + succinate + CoA = succinyl-CoA + GDP + phosphate [RHEA:22120]
  (S)-malate + ATP + CoA = (S)-malyl-CoA + ADP + phosphate [RHEA:26193]

Sub-pathway: fumarate from succinate (eukaryal route)
Step 1 of 1: succinate dehydrogenase (EC 1.3.5.1). Genes: SAMN05421853_101169 (A0A1I5UU22), SAMN05421853_101172 (A0A1I5UU45)
  a quinone + succinate = fumarate + a quinol [RHEA:40523]

Sub-pathway: (S)-malate from fumarate
Step 1 of 1: fumarate hydratase (EC 4.2.1.2). Genes: fumC (SAMN05421853_105213, A0A1I5YFE7)
  (S)-malate = fumarate + H2O [RHEA:12460]

Not placed at a step:
Other members. Genes: SAMN05421853_101173 (A0A1I5UUD1), SAMN05421853_11147 (A0A1I5ZNW9)
